Path2Models BMID000000140283: Tyrosine metabolism
Organism: Listeria ivanovii (strain ATCC BAA-678 / PAM 55)
6 reactions and 4 genes.
The model assigns no subsystems; reactions are grouped by the KEGG pathway of their KEGG reaction, so a group may be only a fragment of its pathway. Arrows are two-way because the pipeline did not curate directions.

1. Succinate-semialdehyde:NADP+ oxidoreductase, EC 1.2.1.16, 1.2.1.79
   2 H(+) + succinate(2-) + NADPH ⇌ 4-oxobutanoate + H2O + NADP(+)  (intracellular)
   Genes: LIV_0855

2. Succinate-semialdehyde:NAD+ oxidoreductase, EC 1.2.1.16, 1.2.1.24
   2 H(+) + NADH(2-) + succinate(2-) ⇌ 4-oxobutanoate + H2O + NAD(+)  (intracellular)
   Genes: LIV_0855

3. 3,4-dihydroxyphenylethyleneglycol:NAD+ oxidoreductase, EC 1.1.1.1
   3,4-dihydroxyphenylethyleneglycol + NAD(+) ⇌ H(+) + NADH(2-) + 3,4-dihydroxymandelaldehyde  (intracellular)
   Genes: LIV_1600

4. L-tyrosine:2-oxoglutarate aminotransferase, EC 2.6.1.1, 2.6.1.5, 2.6.1.57, 2.6.1.9
   2-oxoglutarate + L-tyrosine zwitterion ⇌ 3-(4-hydroxyphenyl)pyruvate + L-glutamate  (intracellular)
   Genes: LIV_1877 or LIV_1905

5. L-Tyrosine:oxygen oxidoreductase (deaminating), EC 1.4.3.2
   H(+) + H2O + dioxygen + L-tyrosine zwitterion ⇌ H(+) + NH4(+) + 3-(4-hydroxyphenyl)pyruvate + hydrogen peroxide  (intracellular)
   Genes: LIV_1877 or LIV_1905

6. L-tyrosine:pyruvate aminotransferase, EC 2.6.1.58
   pyruvate + L-tyrosine zwitterion ⇌ 3-(4-hydroxyphenyl)pyruvate + L-alanine zwitterion  (intracellular)
   Genes: LIV_1877 or LIV_1905